Cofactor and Prosthetic Group Biosynthesis in Pacificibacter marinus DSM 25228
Subsystem of EMBL GEMs Pacificibacter marinus DSM 25228, a genome-scale metabolic model of Pacificibacter marinus DSM 25228. It holds 125 reactions and 101 genes.
The model file names no subsystems; reactions are grouped by the subsystem or pathway that their identifiers have in BiGG, VMH, KEGG or MetaCyc, so a group may be only a fragment of its pathway.

- Apoprotein + CoA → Acyl carrier protein + H+ + Adenosine 3',5'-bisphosphate in the cytosol. Acyl-carrier protein synthase (EC 2.7.8.7), encoded by WP_085848166.1.
- Chorismate + L-Glutamine → 4-amino-4-deoxychorismate + L-Glutamate in the cytosol. 4-amino-4-deoxychorismate synthase (EC 2.6.1.85), encoded by WP_090875161.1.
- 4-amino-4-deoxychorismate → 4-Aminobenzoate + H+ + Pyruvate in the cytosol. 4-aminobenzoate synthase (EC 4.1.3.38), encoded by WP_085847873.1 or WP_090875161.1.
- 4-Aminobenzoate + 6-hydroxymethyl-dihydropterin pyrophosphate → Dihydropteroate + Diphosphate in the cytosol. Dihydropteroate synthase (EC 2.5.1.15), encoded by WP_085849331.1.
- ATP + Dihydropteroate + L-Glutamate → ADP + 7,8-Dihydrofolate + H+ + Phosphate in the cytosol. Dihydrofolate synthase (EC 6.3.2.17), encoded by WP_085848095.1 or WP_085849331.1.
- 7,8-Dihydrofolate + H+ + NADPH ⇌ NADP+ + 5,6,7,8-Tetrahydrofolate in the cytosol. Dihydrofolate reductase (EC 1.5.1.3), encoded by WP_085849394.1.
- ATP + L-Cysteine + L-Glutamate → ADP + Gamma-L-Glutamyl-L-cysteine + H+ + Phosphate in the cytosol. Gamma-glutamylcysteine synthetase (EC 6.3.2.2), no gene assigned.
- ATP + Gamma-L-Glutamyl-L-cysteine + Glycine → ADP + Reduced glutathione + H+ + Phosphate in the cytosol. Glutathione synthetase (EC 6.3.2.3), encoded by WP_090875205.1.
- Formaldehyde + Reduced glutathione ⇌ Hydroxymethylglutathione in the cytosol. Formaldehyde glutathione ligase (spontaneous) (EC 4.4.1.22), spontaneous (no gene).
- Hydroxymethylglutathione + NAD+ ⇌ S-Formylglutathione + H+ + NADH in the cytosol. Formaldehyde dehydrogenase (EC 1.1.1, 1.1.1.284), encoded by WP_085847606.1.
- S-Formylglutathione + H2O → Formate + Reduced glutathione + H+ in the cytosol. S-Formylglutathione hydralase (EC 3.1.2.12), encoded by WP_085847605.1.
- Oxidized glutathione + H+ + NADPH ⇌ 2 Reduced glutathione + NADP+ in the cytosol. Glutathione oxidoreductase (EC 1.8.1.7), encoded by WP_085849362.1.
- ATP + L-Glutamate + TRNA (Glu) → AMP + L-Glutamyl-tRNA(Glu) + Diphosphate in the cytosol. Glutamyl-tRNA synthetase (EC 6.1.1.24), encoded by WP_085847452.1 or WP_085848972.1.
- L-Glutamyl-tRNA(Glu) + H+ + NADPH → L-Glutamate 1-semialdehyde + NADP+ + TRNA (Glu) in the cytosol. Glutamyl-tRNA reductase (EC 1.2.1.70), no gene assigned.
- L-Glutamate 1-semialdehyde ⇌ 5-Amino-4-oxopentanoate in the cytosol. Glutamate-1-semialdehyde aminotransferase (EC 5.4.3.8), no gene assigned.
- 2 5-Amino-4-oxopentanoate → H+ + 2 H2O + Porphobilinogen in the cytosol. Porphobilinogen synthase (EC 4.2.1.24), encoded by WP_085849885.1.
- H2O + 4 Porphobilinogen → Hydroxymethylbilane + 4 Ammonium in the cytosol. Hydroxymethylbilane synthase (EC 4.3.1.8), encoded by WP_085848285.1.
- Hydroxymethylbilane → H2O + Uroporphyrinogen III in the cytosol. Uroporphyrinogen-III synthase (EC 4.2.1.75), encoded by WP_085849841.1.
- 2 S-Adenosyl-L-methionine + Uroporphyrinogen III → 2 S-Adenosyl-L-homocysteine + Dihydrosirohydrochlorin + H+ in the cytosol. Uroporphyrinogen methyltransferase (EC 2.1.1.107), encoded by WP_085849841.1.
- Dihydrosirohydrochlorin + NAD+ → H+ + NADH + Sirohydrochlorin in the cytosol. Sirohydrochlorin dehydrogenase (NAD) (EC 1.3.1.76), encoded by WP_085849841.1.
- Fe2+ + Sirohydrochlorin → 3 H+ + Siroheme in the cytosol. Sirohydrochlorin ferrochelatase (EC 4.99.1.4), encoded by WP_085849841.1.
- 4 H+ + Uroporphyrinogen III → 4 CO2 + Coproporphyrinogen III in the cytosol. Uroporphyrinogen decarboxylase (uroporphyrinogen III) (EC 4.1.1.37), encoded by WP_085848436.1.
- Coproporphyrinogen III + 2 H+ + O2 → 2 CO2 + 2 H2O + Protoporphyrinogen IX in the cytosol. Coproporphyrinogen oxidase (O2 required) (EC 1.3.3.3), encoded by WP_085848326.1.
- 1.5 O2 + Protoporphyrinogen IX → 3 H2O + Protoporphyrin in the cytosol. Protoporphyrinogen oxidase (aerobic) (EC 1.3.3.4), encoded by WP_085847967.1 or WP_085849729.1.
- Fe2+ + Protoporphyrin → 2 H+ + Protoheme in the cytosol. Ferrochelatase (EC 4.99.1.1), encoded by WP_085849806.1.
- Farnesyl diphosphate + H2O + Protoheme → Heme O + Diphosphate in the cytosol. Heme O synthase (EC 2.5.1.-), encoded by WP_085847334.1.
- 2 S-Adenosyl-L-methionine + Coproporphyrinogen III → 2 CO2 + 2 5'-Deoxyadenosine + 2 L-Methionine + Protoporphyrinogen IX in the cytosol. Oxygen Independent coproporphyrinogen-III oxidase (EC 1.3.99.22), encoded by WP_085848286.1 or WP_085849736.1.
- 5'-Deoxyadenosine + H2O → 5'-deoxyribose + Adenine in the cytosol. 5'-deoxyadenosine nuclosidase, no gene assigned.
- L-Glutamate + 2-Oxo-3-hydroxy-4-phosphobutanoate ⇌ 2-Oxoglutarate + O-Phospho-4-hydroxy-L-threonine in the cytosol. O-Phospho-4-hydroxy-L-threonine:2-oxoglutarate aminotransferase (EC 2.6.1.52), no gene assigned.
- H2O + O-Phospho-4-hydroxy-L-threonine → 4-Hydroxy-L-threonine + Phosphate in the cytosol. 4-Hydroxy-L-threonine synthase (EC 4.2.3.1), encoded by WP_085847339.1.
- 4-Hydroxy-L-threonine + ATP → ADP + H+ + O-Phospho-4-hydroxy-L-threonine in the cytosol. 4-Hydroxy-L-threonine kinase (EC 2.7.1), no gene assigned.
- 1-deoxy-D-xylulose 5-phosphate + NAD+ + O-Phospho-4-hydroxy-L-threonine → CO2 + H+ + 2 H2O + NADH + Pyridoxine 5'-phosphate + Phosphate in the cytosol. Pyridoxine 5'-phosphate synthase, encoded by WP_085847620.1 and WP_085848428.1.
- O2 + Pyridoxine 5'-phosphate → Hydrogen peroxide + Pyridoxal 5'-phosphate in the cytosol. Pyridoxine 5'-phosphate oxidase (EC 1.4.3.5), encoded by WP_085849601.1.
- D-Alanine + Pyridoxal 5'-phosphate → Pyridoxamine 5'-phosphate + Pyruvate in the cytosol. D-alanine transaminase, encoded by WP_085847108.1.
- H2O + Pyridoxamine 5'-phosphate → Phosphate + Pyridoxamine in the cytosol. Hypothetical enyme (EC 3.1.3.74), no gene assigned.
- H2O + O2 + Pyridoxamine 5'-phosphate → Hydrogen peroxide + Ammonium + Pyridoxal 5'-phosphate in the cytosol. Pyridoxamine 5'-phosphate oxidase (EC 1.4.3.5), encoded by WP_085849601.1.
- L-Alanine + Pyridoxal 5'-phosphate → Pyridoxamine 5'-phosphate + Pyruvate in the cytosol. Alanine transaminase, encoded by WP_085847108.1.
- 2-Demethylmenaquinol 8 + S-Adenosyl-L-methionine → S-Adenosyl-L-homocysteine + H+ + Menaquinol 8 in the cytosol. S-adenosylmethione:2-demthylmenaquinole methyltransferase (menaquinone 8) (EC 2.1.1.163), encoded by WP_085849655.1.
- L-Aspartate + Ubiquinone-8 → H+ + Iminoaspartate + Ubiquinol-8 in the cytosol. L-aspartate oxidase, encoded by WP_085848408.1.
- Dihydroxyacetone phosphate + Iminoaspartate → 2 H2O + Phosphate + Quinolinate in the cytosol. Quinolinate synthase (EC 2.5.1.72), encoded by WP_085848446.1.
- 2 H+ + 5-Phospho-alpha-D-ribose 1-diphosphate + Quinolinate → CO2 + Nicotinate D-ribonucleotide + Diphosphate in the cytosol. Nicotinate-nucleotide diphosphorylase (carboxylating) (EC 2.4.2.19), encoded by WP_085848409.1.
- L-Aspartate + Fumarate → H+ + Iminoaspartate + Succinate in the cytosol. L-aspartate oxidase (EC 1.5.99), encoded by WP_085848408.1.
- L-Aspartate + O2 → H+ + Hydrogen peroxide + Iminoaspartate in the cytosol. L-aspartate oxidase (EC 1.4.3.16), encoded by WP_085848408.1.
- Dethiobiotin + 2 Sulfur ⇌ Biotin + Hydrogen sulfide in the cytosol. Biotin synthase (EC 2.8.1.6), no gene assigned.
- GTP + H2O → Cyclic pyranopterin monophosphate + Diphosphate in the cytosol. Cyclic pyranopterin monophosphate synthase (EC 4.1.99.18), encoded by WP_085847455.1 and WP_085849305.1.
- Cyclic pyranopterin monophosphate + Cu2+ + 2 MoaD Protein with thiocarboxylate → 5 H+ + 2 MoaD Protein with carboxylate + Molybdopterin in the cytosol. Molybdopterin synthase, encoded by WP_085850372.1 and WP_085850442.1.
- ATP + H+ + MoaD Protein with carboxylate → MoaD Protein with bound AMP + Diphosphate in the cytosol. Molybdopterin synthase sulfurylase, no gene assigned.
- IscS with bound sulfur + MoaD Protein with bound AMP + NADH → AMP + IscS sulfur acceptor protein + MoaD Protein with thiocarboxylate + NAD+ in the cytosol. MoaD sulfuration (nadh, assumed), no gene assigned.
- L-Cysteine + IscS sulfur acceptor protein → L-Alanine + IscS with bound sulfur in the cytosol. ISC Cysteine desulfuration, encoded by WP_085849901.1.
- ATP + H+ + Molybdopterin → Adenylated molybdopterin + Diphosphate in the cytosol. Molybdopterin adenylyltransferase (EC 2.7.7.75), encoded by WP_085850384.1.
- Molybdenum cofactor + Adenylated molybdopterin → AMP + Bis-molybdenum cofactor + Cu2+ in the cytosol. Bis-molybdenum cofactor synthase, encoded by WP_085847454.1.
- Bis-molybdenum cofactor + GTP + H+ → Bis-molybdopterin mono-guanine dinucleotide + Diphosphate in the cytosol. Bis-molybdopterin guanine dinucleotide synthase (single GDP), encoded by WP_085848348.1.
- Bis-molybdopterin mono-guanine dinucleotide + GTP + H+ → Bis-molybdopterin guanine dinucleotide + Diphosphate in the cytosol. Bis-molybdopterin guanine dinucleotide synthase, encoded by WP_085848348.1.
- 2 H+ + Molybdate + Adenylated molybdopterin → AMP + Cu2+ + H2O + Molybdenum cofactor in the cytosol. Molybdenum cofactor synthase, encoded by WP_085847454.1.
- D-Ribulose 5-phosphate → 3,4-dihydroxy-2-butanone 4-phosphate + Formate + H+ in the cytosol. 3,4-Dihydroxy-2-butanone-4-phosphate synthase (EC 4.1.99.12), encoded by WP_085850273.1.
- 4-(1-D-Ribitylamino)-5-aminouracil + 3,4-dihydroxy-2-butanone 4-phosphate → 6,7-Dimethyl-8-(1-D-ribityl)lumazine + 2 H2O + Phosphate in the cytosol. Riboflavin synthase (EC 2.5.1.78), encoded by WP_085849100.1 or (WP_085849100.1 and WP_085849101.1).
- 2 6,7-Dimethyl-8-(1-D-ribityl)lumazine → 4-(1-D-Ribitylamino)-5-aminouracil + Riboflavin in the cytosol. Riboflavin synthase (EC 2.5.1.9), encoded by WP_085849100.1 or WP_085849101.1 or WP_090875441.1 or (WP_085849100.1 and WP_085849101.1).
- ATP + Riboflavin → ADP + FMN + H+ in the cytosol. Riboflavin kinase (EC 2.7.1.26), encoded by WP_085847045.1 or WP_085848133.1.
- ATP + FMN + H+ → FAD + Diphosphate in the cytosol. FMN adenylyltransferase (EC 2.7.7.2), encoded by WP_085847045.1.
- FMN + H+ + NADH → Reduced FMN + NAD+ in the cytosol. FMN reductase (EC 1.5.1.42), encoded by WP_085848101.1.
- H+ + O-Succinylbenzoyl-CoA → 1,4-dihydroxy-2-napthoyl-CoA + H2O in the cytosol. 1,4-dihydroxy-2-napthoyl-CoA synthase, no gene assigned.
- 1,4-dihydroxy-2-napthoyl-CoA + H2O → CoA + 1,4-Dihydroxy-2-naphthoate + H+ in the cytosol. 1,4-dihydroxy-2-napthoyl-CoA thioesterase, encoded by WP_085847304.1.
- 1,4-Dihydroxy-2-naphthoate + All-trans-Octaprenyl diphosphate → 2-Demethylmenaquinone 8 + CO2 + H+ + Diphosphate in the cytosol. 1,4-dihydroxy-2-naphthoate octaprenyltransferase, no gene assigned.
- 2-Demethylmenaquinone 8 + S-Adenosyl-L-methionine → S-Adenosyl-L-homocysteine + H+ + Menaquinone 8 in the cytosol. S-adenosylmethione:2-demethylmenaquinone methyltransferase, encoded by WP_085848834.1 or WP_085849655.1.
- L-Aspartate + Menaquinone 8 → H+ + Iminoaspartate + Menaquinol 8 in the cytosol. L-aspartate oxidase, encoded by WP_085848408.1.
- ATP + 1-deoxy-D-xylulose → ADP + 1-deoxy-D-xylulose 5-phosphate + H+ in the cytosol. 1-Deoxy-D-xylulose kinase (EC 2.7.1), encoded by WP_085847685.1.
- 1-deoxy-D-xylulose 5-phosphate + H+ + NADPH → 2-C-methyl-D-erythritol 4-phosphate + NADP+ in the cytosol. 1-deoxy-D-xylulose reductoisomerase (EC 1.1.1.267), encoded by WP_085850476.1.
- 2-C-methyl-D-erythritol 4-phosphate + CTP + H+ → 4-(cytidine 5'-diphospho)-2-C-methyl-D-erythritol + Diphosphate in the cytosol. 2-C-methyl-D-erythritol 4-phosphate cytidylyltransferase (EC 2.7.7.60), no gene assigned.
- 4-(cytidine 5'-diphospho)-2-C-methyl-D-erythritol + ATP → 2-phospho-4-(cytidine 5'-diphospho)-2-C-methyl-D-erythritol + ADP + H+ in the cytosol. 4-(cytidine 5'-diphospho)-2-C-methyl-D-erythritol kinase (EC 2.7.1.148), encoded by WP_085850399.1.
- 2-phospho-4-(cytidine 5'-diphospho)-2-C-methyl-D-erythritol → 2-C-methyl-D-erythritol 2,4-cyclodiphosphate + CMP in the cytosol. 2-C-methyl-D-erythritol 2,4-cyclodiphosphate synthase (EC 4.6.1.12), encoded by WP_085849475.1.
- 2-C-methyl-D-erythritol 2,4-cyclodiphosphate + NADH → 1-hydroxy-2-methyl-2-(E)-butenyl 4-diphosphate + H2O + NAD+ in the cytosol. 2C-methyl-D-erythritol 2,4 cyclodiphosphate dehydratase, encoded by WP_085847710.1.
- H+ + 1-hydroxy-2-methyl-2-(E)-butenyl 4-diphosphate + NADH → Dimethylallyl diphosphate + H2O + NAD+ in the cytosol. 1-hydroxy-2-methyl-2-(E)-butenyl 4-diphosphate reductase (dmpp) (EC 1.17.1.2), encoded by WP_085848427.1 or WP_085850293.1.
- Dimethylallyl diphosphate + Isopentenyl diphosphate → Geranyl diphosphate + Diphosphate in the cytosol. Dimethylallyltranstransferase (EC 2.5.1.1), encoded by WP_085850229.1 or WP_085850400.1.
- Geranyl diphosphate + Isopentenyl diphosphate → Farnesyl diphosphate + Diphosphate in the cytosol. Geranyltranstransferase (EC 2.5.1.10), encoded by WP_085850229.1 or WP_085850400.1.
- Farnesyl diphosphate + 5 Isopentenyl diphosphate → All-trans-Octaprenyl diphosphate + 5 Diphosphate in the cytosol. Octaprenyl pyrophosphate synthase (EC 2.5.1.90), encoded by WP_085850400.1.
- 4-Hydroxybenzoate + All-trans-Octaprenyl diphosphate → 3-Octaprenyl-4-hydroxybenzoate + Diphosphate in the cytosol. Hydroxybenzoate octaprenyltransferase (EC 2.5.1.39), encoded by WP_085850375.1.
- 3-Octaprenyl-4-hydroxybenzoate + H+ → 2-Octaprenylphenol + CO2 in the cytosol. Octaprenyl-hydroxybenzoate decarboxylase (EC 4.1.1.98), no gene assigned.
- 2-Octaprenylphenol + 0.5 O2 → 2-Octaprenyl-6-hydroxyphenol in the cytosol. 2-Octaprenylphenol hydroxylase, encoded by WP_085849656.1.
- Farnesyl diphosphate + 8 Isopentenyl diphosphate → 8 Diphosphate + Undecaprenyl diphosphate in the cytosol. Undecaprenyl diphosphate synthase (EC 2.5.1, 2.5.1.31, 2.5.1.), encoded by WP_085850474.1.
- H+ + 1-hydroxy-2-methyl-2-(E)-butenyl 4-diphosphate + NADH → H2O + Isopentenyl diphosphate + NAD+ in the cytosol. 1-hydroxy-2-methyl-2-(E)-butenyl 4-diphosphate reductase (ipdp) (EC 1.17.1.2), encoded by WP_085848427.1 or WP_085850293.1.
- D-Erythrose 4-phosphate + H2O + NAD+ ⇌ 4-Phospho-D-erythronate + 2 H+ + NADH in the cytosol. Erythrose 4-phosphate dehydrogenase (EC 1.2.1.72), encoded by WP_085847431.1.
- 4-Phospho-D-erythronate + NAD+ ⇌ H+ + NADH + 2-Oxo-3-hydroxy-4-phosphobutanoate in the cytosol. Erythronate 4-phosphate (4per) dehydrogenase (EC 1.1.1.290), encoded by WP_085848036.1.
- FAD + H+ + NADH → FADH2 + NAD+ in the cytosol. FAD reductase (EC 1.5.1.45), encoded by WP_085847174.1 or WP_090875175.1.
- ATP + GDP → AMP + H+ + Guanosine 3',5'-bis(diphosphate) in the cytosol. GDP diphosphokinase (EC 2.7.6.5), encoded by WP_085848164.1.
- H2O + Guanosine 3',5'-bis(diphosphate) → GDP + Diphosphate in the cytosol. Guanosine-3',5'-bis(diphosphate) 3'-diphosphatase (EC 3.1.7.2), encoded by WP_085848164.1 or WP_085849819.1.
- GTP + H2O → 2-Amino-4-hydroxy-6-(erythro-1,2,3-trihydroxypropyl)dihydropteridine triphosphate + Formate + H+ in the cytosol. GTP cyclohydrolase I (EC 3.5.4.16), encoded by WP_085849343.1.
- 2-Amino-4-hydroxy-6-(erythro-1,2,3-trihydroxypropyl)dihydropteridine triphosphate + H2O → Dihydroneopterin monophosphate + H+ + Diphosphate in the cytosol. Dihydroneopterin triphosphate pyrophosphatase (EC 3.6.1.67), encoded by WP_085848033.1 or WP_085848051.1 or WP_085848296.1 or WP_085849766.1.
- Dihydroneopterin monophosphate + H2O → Dihydroneopterin + Phosphate in the cytosol. Dihydroneopterin monophosphate dephosphorylase (EC 3.6.1.-), encoded by WP_085847479.1 or WP_085848033.1 or WP_085848051.1 or WP_085848296.1.
- Dihydroneopterin ⇌ 6-hydroxymethyl dihydropterin + Glycolaldehyde in the cytosol. Dihydroneopterin aldolase reversible (EC 4.1.2.25), encoded by WP_085847297.1.
- 6-hydroxymethyl dihydropterin + ATP → 6-hydroxymethyl-dihydropterin pyrophosphate + AMP + H+ in the cytosol. 6-hydroxymethyl-dihydropterin pyrophosphokinase (EC 2.7.6.3), encoded by WP_085848162.1.
- GTP + 3 H2O → 2,5-Diamino-6-(ribosylamino)-4-(3H)-pyrimidinone 5'-phosphate + Formate + 2 H+ + Diphosphate in the cytosol. GTP cyclohydrolase II (25drapp) (EC 3.5.4.25), encoded by WP_085850273.1.
- 2,5-Diamino-6-(ribosylamino)-4-(3H)-pyrimidinone 5'-phosphate + H+ + H2O → 5-Amino-6-(5'-phosphoribosylamino)uracil + Ammonium in the cytosol. Diaminohydroxyphosphoribosylaminopryrimidine deaminase (25drapp) (EC 3.5.4.26), encoded by WP_085849105.1.
- 5-Amino-6-(5'-phosphoribosylamino)uracil + H+ + NADPH → 5-Amino-6-(5'-phosphoribitylamino)uracil + NADP+ in the cytosol. 5-amino-6-(5-phosphoribosylamino)uracil reductase (EC 1.1.1.193), encoded by WP_085849105.1.
- 5-Amino-6-(5'-phosphoribitylamino)uracil + H2O → 4-(1-D-Ribitylamino)-5-aminouracil + Phosphate in the cytosol. Pyrimidine phosphatase (EC 3.1.3.-), no gene assigned.
- ATP + GTP → AMP + Guanosine 3'-diphosphate 5'-triphosphate + H+ in the cytosol. GTP diphosphokinase (EC 2.7.6.5), encoded by WP_085848164.1.
- Guanosine 3'-diphosphate 5'-triphosphate + H2O → GTP + Diphosphate in the cytosol. Guanosine 3'-diphosphate 5'-triphosphate 3'-diphosphatase (EC 3.1.7.2), encoded by WP_085848164.1 or WP_085849819.1.
- 4-Methyl-5-(2-hydroxyethyl)-thiazole + ATP → 4-Methyl-5-(2-phosphoethyl)-thiazole + ADP + H+ in the cytosol. Hydroxyethylthiazole kinase (EC 2.7.1.50), encoded by WP_090875175.1.
- 2-Methyl-4-amino-5-hydroxymethylpyrimidine diphosphate + 4-Methyl-5-(2-phosphoethyl)-thiazole + H+ → Diphosphate + Thiamin monophosphate in the cytosol. Thiamine-phosphate diphosphorylase (EC 2.5.1.3), encoded by WP_085846967.1.
- ATP + Thiamin monophosphate → ADP + Thiamine diphosphate in the cytosol. Thiamine-phosphate kinase (EC 2.7.4.16), no gene assigned.
- 4-Amino-5-hydroxymethyl-2-methylpyrimidine + ATP → 4-Amino-2-methyl-5-phosphomethylpyrimidine + ADP + H+ in the cytosol. Hydroxymethylpyrimidine kinase (ATP) (EC 2.7.1.49), encoded by WP_085846968.1.
- 4-Amino-2-methyl-5-phosphomethylpyrimidine + ATP → 2-Methyl-4-amino-5-hydroxymethylpyrimidine diphosphate + ADP in the cytosol. Phosphomethylpyrimidine kinase (EC 2.7.4.7), encoded by WP_085846968.1.
- H+ + Octanoyl-ACP (n-C8:0ACP) → Acyl carrier protein + Octanoate (protein bound) in the cytosol. Lipoyl(octanoyl) transferase, encoded by WP_085848997.1.
- [4Fe-4S] iron-sulfur cluster + 2 S-Adenosyl-L-methionine + H+ + NAD+ + Octanoate (protein bound) → [2Fe-2S] iron-sulfur cluster + 2 5'-Deoxyadenosine + 2 Fe2+ + Lipoate (protein bound) + 2 L-Methionine + NADH in the cytosol. Lipoate synthase, encoded by WP_085849482.1.
- [2Fe-2S] iron-sulfur cluster + S-Adenosyl-L-methionine + Dethiobiotin → [2Fe-1S] desulfurated iron-sulfur cluster + Biotin + 5'-Deoxyadenosine + H+ + L-Methionine in the cytosol. Biotin synthase, no gene assigned.
- [2Fe-1S] desulfurated iron-sulfur cluster + ATP + H2O + SufBCD scaffold complex + SufSE with bound sulfur → ADP + 5 H+ + Phosphate + SufBCD with bound [2Fe-2S] cluster + SufSE sulfur acceptor complex in the cytosol. SUF [2Fe-2S] regeneration, encoded by WP_085847836.1 and WP_085849892.1 and WP_085849894.1 and WP_085849895.1 and WP_085849951.1.
- ATP + FADH2 + 2 Fe2+ + H2O + SufBCD with bound [2Fe-2S] cluster + 2 SufSE with bound sulfur → ADP + FAD + 7 H+ + Phosphate + SufBCD with two bound [2Fe-2S] clusters + 2 SufSE sulfur acceptor complex in the cytosol. SUF [2Fe-2S] Synthesis II, no gene assigned.
- FADH2 + 2 H+ + SufBCD with two bound [2Fe-2S] clusters → FAD + SufBCD with bound [4Fe-4S] cluster in the cytosol. SUF [4Fe-4S] Reduction, encoded by WP_085849894.1 and WP_085849895.1 and WP_085849951.1.
- 4 H+ + SufBCD with bound [4Fe-4S] cluster → [4Fe-4S] iron-sulfur cluster + SufBCD scaffold complex in the cytosol. SUF [4Fe-4S] Transfer, encoded by WP_085847734.1 and WP_085849894.1 and WP_085849895.1 and WP_085849951.1.
- L-Cysteine + SufSE sulfur acceptor complex → L-Alanine + SufSE with bound sulfur in the cytosol. SUF Cysteine desulfuration, encoded by WP_085847836.1 and WP_085849892.1.
- 4 H+ + SufBCD with bound [2Fe-2S] cluster → [2Fe-2S] iron-sulfur cluster + SufBCD scaffold complex in the cytosol. SUF [2Fe-2S] Transfer, encoded by WP_085847734.1 and WP_085849894.1 and WP_085849895.1 and WP_085849951.1.
- 3-Methyl-2-oxobutanoate + H2O + 5,10-Methylenetetrahydrofolate → 2-Dehydropantoate + 5,6,7,8-Tetrahydrofolate in the cytosol. 3-methyl-2-oxobutanoate hydroxymethyltransferase (EC 2.1.2.11), encoded by WP_085848552.1.
- 2-Dehydropantoate + H+ + NADPH → NADP+ + (R)-Pantoate in the cytosol. 2-dehydropantoate 2-reductase (EC 1.1.1.169), encoded by WP_085849326.1.
- Beta-Alanine + ATP + (R)-Pantoate → AMP + H+ + (R)-Pantothenate + Diphosphate in the cytosol. Pantothenate synthase (EC 6.3.2.1), encoded by WP_085848555.1.
- ATP + (R)-Pantothenate → D-4'-Phosphopantothenate + ADP + H+ in the cytosol. Pantothenate kinase (EC 2.7.1.33), encoded by WP_085849277.1.
- D-4'-Phosphopantothenate + CTP + L-Cysteine → N-((R)-4-Phosphopantothenoyl)-L-cysteine + CMP + H+ + Diphosphate in the cytosol. Phosphopantothenate-cysteine ligase (EC 6.3.2.5), encoded by WP_085848528.1.
- N-((R)-4-Phosphopantothenoyl)-L-cysteine + H+ → CO2 + Pantetheine 4'-phosphate in the cytosol. Phosphopantothenoylcysteine decarboxylase (EC 4.1.1.36), encoded by WP_085848528.1.
- ATP + H+ + Pantetheine 4'-phosphate → Dephospho-CoA + Diphosphate in the cytosol. Pantetheine-phosphate adenylyltransferase (EC 2.7.7.3), encoded by WP_085847429.1.
- ATP + Dephospho-CoA → ADP + CoA + H+ in the cytosol. Dephospho-CoA kinase (EC 2.7.1.24), encoded by WP_085849726.1 or WP_085850900.1.
- H2O + NAD+ → AMP + 2 H+ + NMN in the cytosol. NAD diphosphatase (EC 3.6.1.9), encoded by WP_085848313.1 or WP_085850487.1.
- ATP + NAD+ → ADP + H+ + NADP+ in the cytosol. NAD kinase (EC 2.7.1.23), encoded by WP_085847109.1.
- ATP + Deamino-NAD+ + Ammonium → AMP + H+ + NAD+ + Diphosphate in the cytosol. NAD synthase (nh3) (EC 6.3.1.5), encoded by WP_085848716.1.
- H2O + Nicotinamide → Nicotinate + Ammonium in the cytosol. Nicotinamidase (EC 3.5.1.19), encoded by WP_085848022.1.
- ATP + H2O + Nicotinate + 5-Phospho-alpha-D-ribose 1-diphosphate → ADP + Nicotinate D-ribonucleotide + Phosphate + Diphosphate in the cytosol. Nicotinic acid mononucleotide pyrophosphorylase (EC 6.3.4.21), encoded by WP_085848024.1.
- ATP + Pyridoxal → ADP + H+ + Pyridoxal 5'-phosphate in the cytosol. Pyridoxal kinase (EC 2.7.1.35), no gene assigned.
- ATP + N Ribosylnicotinamide C11H15N2O5 → ADP + H+ + NMN in the cytosol. Ribosylnicotinamide kinase (EC 2.7.1.22), encoded by WP_085847010.1.